Naphthalene degradation - Coriobacterium glomerans
KEGG pathway cgo00626
Organism: Coriobacterium glomerans (Prokaryotes > Bacteria > Actinomycetota > Coriobacterium)
The steps and any description are KEGG's general ones. This genome's genes are matched to them by orthology.
Only part of this genome's gene assignments is listed here.
Class: Metabolism > Xenobiotics biodegradation and metabolism

## Reactions
- 1-Hydroxymethylnaphthalene => 1-Naphthaldehyde. 1-Hydroxymethylnaphthalene + NAD+ <=> 1-Naphthaldehyde + NADH + H+ (R06917, EC 1.1.1.1). Catalysed by acetaldehyde dehydrogenase / alcohol dehydrogenase: alcohol (Corgl_1066).
- (2-Naphthyl)methanol => 2-Naphthaldehyde. (2-Naphthyl)methanol + NAD+ <=> 2-Naphthaldehyde + NADH + H+ (R06927, EC 1.1.1.1). Catalysed by acetaldehyde dehydrogenase / alcohol dehydrogenase: alcohol.
